UDP-N-acetyl-alpha-D-glucosamine biosynthesis in Lysinibacillus odysseyi 34hs-1 = NBRC 100172

Class: Nucleotide-sugar biosynthesis. Proteins placed by automatic annotation (unreviewed entries).

Sub-pathway: UDP-N-acetyl-alpha-D-glucosamine from N-acetyl-alpha-D-glucosamine 1-phosphate
Step 1 of 1: UDP-N-acetylglucosamine diphosphorylase (EC 2.7.7.23); glucosamine-1-phosphate N-acetyltransferase (EC 2.3.1.157). Genes: glmU (CD32_02630, A0A0A3IT57)
  N-acetyl-alpha-D-glucosamine 1-phosphate + UTP + H(+) = UDP-N-acetyl-alpha-D-glucosamine + diphosphate [RHEA:13509]
  alpha-D-glucosamine 1-phosphate + acetyl-CoA = N-acetyl-alpha-D-glucosamine 1-phosphate + CoA + H(+) [RHEA:13725]
